# Carbapenem biosynthesis - Agrobacterium leguminum
KEGG pathway aleg00332
Organism: Agrobacterium leguminum (Prokaryotes > Bacteria > Alphaproteobacteria > Agrobacterium)
The steps and any description are KEGG's general ones. This genome's genes are matched to them by orthology.
Class: Metabolism > Biosynthesis of other secondary metabolites

Reactions:
- L-Glutamate => L-Glutamyl 5-phosphate. ATP + L-Glutamate <=> ADP + L-Glutamyl 5-phosphate (R00239, EC 2.7.2.11). Catalysed by glutamate 5-kinase: proB (CFBP4996_12720).
- L-Glutamyl 5-phosphate => L-Glutamate 5-semialdehyde. L-Glutamate 5-semialdehyde + Orthophosphate + NADP+ <=> L-Glutamyl 5-phosphate + NADPH + H+ (R03313, EC 1.2.1.41). Catalysed by glutamate-5-semialdehyde dehydrogenase: CFBP4996_12715.
